Pentose phosphate pathway in Corynespora cassiicola Philippines

Class: Carbohydrate degradation. Proteins placed by automatic annotation (unreviewed entries).

Sub-pathway: D-ribose 5-phosphate from D-ribulose 5-phosphate (non-oxidative stage)
Step 1 of 1: ribose-5-phosphate isomerase (EC 5.3.1.6). Genes: BS50DRAFT_577985 (A0A2T2N9M0)
  aldehydo-D-ribose 5-phosphate = D-ribulose 5-phosphate [RHEA:14657]

Sub-pathway: D-glyceraldehyde 3-phosphate and beta-D-fructose 6-phosphate from D-ribose 5-phosphate and D-xylulose 5-phosphate (non-oxidative stage)
Step 2 of 3: transaldolase (EC 2.2.1.2). Genes: BS50DRAFT_484974 (A0A2T2P3U1)
  D-sedoheptulose 7-phosphate + D-glyceraldehyde 3-phosphate = D-erythrose 4-phosphate + beta-D-fructose 6-phosphate [RHEA:17053]

Sub-pathway: D-ribulose 5-phosphate from D-glucose 6-phosphate (oxidative stage)
Step 1 of 3: glucose-6-phosphate dehydrogenase (NADP(+)) (EC 1.1.1.49); glucose-6-phosphate dehydrogenase [NAD(P)(+)] (EC 1.1.1.363). Genes: BS50DRAFT_564897 (A0A2T2N348)
  D-glucose 6-phosphate + NADP(+) = 6-phospho-D-glucono-1,5-lactone + NADPH + H(+) [RHEA:15841]
Step 2 of 3: 6-phosphogluconolactonase (EC 3.1.1.31). Genes: BS50DRAFT_107589 (A0A2T2NDW6)
  6-phospho-D-glucono-1,5-lactone + H2O = 6-phospho-D-gluconate + H(+) [RHEA:12556]
Step 3 of 3: phosphogluconate dehydrogenase (NADP(+)-dependent, decarboxylating) (EC 1.1.1.44). Genes: BS50DRAFT_575951 (A0A2T2NGL2)
  6-phospho-D-gluconate + NADP(+) = D-ribulose 5-phosphate + CO2 + NADPH [RHEA:10116]

Sub-pathway: D-xylulose 5-phosphate from D-ribulose 5-phosphate (non-oxidative stage)
Step 1 of 1: ribulose-phosphate 3-epimerase (EC 5.1.3.1). Genes: BS50DRAFT_508170 (A0A2T2N266)
  D-ribulose 5-phosphate = D-xylulose 5-phosphate [RHEA:13677]

Not placed at a step:
Other members. Genes: BS50DRAFT_54116 (A0A2T2NIJ8), BS50DRAFT_239629 (A0A2T2P2N2)
